Clusters of the STRING functional association network
Organism: Stenotrophomonas rhizophila

Histidine kinase, and LytTr DNA-binding domain: AHY57581.1, AHY57582.1, AHY58630.1, AHY58631.1, AHY58734.1, AHY58735.1, AHY58736.1, AHY58737.1, AHY60472.1, AHY60473.1, AHY60474.1
Histidine kinase, and LytTr DNA-binding domain: AHY57581.1, AHY57582.1, AHY58630.1, AHY58631.1, AHY58734.1, AHY58735.1
Mixed, incl. Sulfatase, N-terminal, and DAGK family: AHY57665.1, AHY58137.1, AHY58138.1, AHY58667.1, AHY58668.1, AHY58669.1, AHY58670.1, AHY58671.1, AHY58672.1, AHY59150.1
Sulfatase, N-terminal, and DAGK family: AHY57665.1, AHY58137.1, AHY58138.1, AHY58671.1, AHY58672.1
Mixed, incl. Response to arsenic-containing substance, and Transcriptional regulatory protein LytR-like: AHY58667.1, AHY58668.1, AHY58669.1, AHY58670.1, AHY59150.1
Mixed, incl. Methionine transmembrane transporter activity, and Polyamine biosynthetic process: speA, AHY57314.1, AHY57584.1, AHY57585.1, AHY57586.1, AHY57587.1, AHY57632.1, AHY57633.1, metN, AHY57635.1, AHY58417.1, AHY58420.1, AHY58990.1, AHY59308.1, AHY59309.1, AHY59310.1, AHY59311.1, AHY59778.1, AHY60915.1, AHY60916.1
Mixed, incl. Methionine transmembrane transporter activity, and Mitochondrial biogenesis AIM24: AHY57584.1, AHY57585.1, AHY57586.1, AHY57587.1, AHY57632.1, AHY57633.1, metN, AHY57635.1, AHY60915.1, AHY60916.1
Mixed, incl. Mitochondrial biogenesis AIM24, and WYL domain: AHY57584.1, AHY57585.1, AHY57586.1, AHY60915.1, AHY60916.1
Methionine transmembrane transporter activity, and Amino acid transport: AHY57587.1, AHY57632.1, AHY57633.1, metN, AHY57635.1
Mixed, incl. Polyamine biosynthetic process, and Response to peptide: speA, AHY57314.1, AHY58417.1, AHY58420.1, AHY58990.1, AHY59308.1, AHY59309.1, AHY59310.1, AHY59311.1, AHY59778.1
Mixed, incl. Response to peptide, and EF-Hand 1, calcium-binding site: AHY57314.1, AHY58417.1, AHY58420.1, AHY58990.1, AHY59778.1
Polyamine biosynthetic process, and Acetyltransferase (GNAT) domain: speA, AHY59308.1, AHY59309.1, AHY59310.1, AHY59311.1
Mixed, incl. Peptidoglycan-based cell wall, and PEP-utilising enzyme, C-terminal: AHY57368.1, AHY57549.1, AHY57550.1, AHY57551.1, AHY57617.1, AHY57618.1, AHY58062.1, mtgA, AHY58065.1, AHY58066.1, AHY58703.1, AHY58704.1, AHY59640.1
Mixed, incl. Peptidoglycan-based cell wall, and PEP-utilising enzyme, C-terminal: AHY57617.1, AHY57618.1, AHY58062.1, mtgA, AHY58065.1, AHY58066.1, AHY58703.1, AHY58704.1
Mixed, incl. Sulfite exporter TauE/SafE, and Chloride transport: AHY57368.1, AHY57549.1, AHY57550.1, AHY57551.1, AHY59640.1
Mixed, incl. Polyprenyl synthetase, and Exodeoxyribonuclease VII complex: AHY58236.1, xseB, tilS, AHY58239.1, AHY58241.1, xseA, AHY59929.1
LysR, substrate-binding, and Enoyl-(Acyl carrier protein) reductase: AHY57290.1, AHY57463.1, AHY57552.1, AHY57725.1, AHY57726.1, AHY57727.1, AHY57728.1, AHY57732.1, AHY57918.1, AHY57984.1, AHY58291.1, AHY58622.1, AHY58664.1, AHY58740.1, AHY58741.1, AHY58747.1, AHY58762.1, mntH, AHY58889.1, AHY58890.1, AHY58909.1, AHY58964.1, AHY58965.1, AHY58966.1, AHY58967.1, AHY58969.1, AHY58973.1, AHY59036.1, AHY59282.1, AHY59318.1, AHY59319.1, AHY59320.1, AHY59372.1, AHY59403.1, AHY59714.1, katG, AHY60013.1, AHY60014.1, AHY60021.1, AHY60088.1, AHY60216.1, AHY60221.1, AHY60222.1, AHY60223.1, AHY60438.1, AHY60488.1, AHY60621.1, AHY60729.1, AHY60756.1, AHY60757.1, AHY60758.1, AHY60802.1, AHY60803.1, AHY60804.1, AHY60805.1, AHY60806.1, AHY60995.1, AHY60996.1
LysR, substrate-binding, and Hydrogen peroxide: AHY57290.1, AHY57463.1, AHY57552.1, AHY57725.1, AHY57726.1, AHY57727.1, AHY57728.1, AHY57732.1, AHY57918.1, AHY57984.1, AHY58291.1, AHY58622.1, AHY58664.1, AHY58740.1, AHY58741.1, AHY58747.1, AHY58762.1, mntH, AHY58889.1, AHY58890.1, AHY58909.1, AHY58973.1, AHY59036.1, AHY59282.1, AHY59318.1, AHY59319.1, AHY59320.1, AHY59372.1, AHY59403.1, AHY59714.1, katG, AHY60013.1, AHY60014.1, AHY60021.1, AHY60088.1, AHY60216.1, AHY60221.1, AHY60222.1, AHY60223.1, AHY60438.1, AHY60488.1, AHY60621.1, AHY60729.1, AHY60756.1, AHY60757.1, AHY60758.1, AHY60802.1, AHY60803.1, AHY60804.1, AHY60805.1, AHY60806.1, AHY60995.1, AHY60996.1
LysR, substrate-binding, and Hydrogen peroxide: AHY57290.1, AHY57463.1, AHY57552.1, AHY57725.1, AHY57726.1, AHY57727.1, AHY57728.1, AHY57732.1, AHY57918.1, AHY57984.1, AHY58291.1, AHY58622.1, AHY58664.1, AHY58740.1, AHY58741.1, AHY58747.1, AHY58762.1, mntH, AHY58889.1, AHY58890.1, AHY58909.1, AHY58973.1, AHY59036.1, AHY59282.1, AHY59318.1, AHY59319.1, AHY59320.1, AHY59372.1, AHY59403.1, AHY59714.1, katG, AHY60013.1, AHY60014.1, AHY60021.1, AHY60088.1, AHY60216.1, AHY60221.1, AHY60222.1, AHY60223.1, AHY60438.1, AHY60488.1, AHY60621.1, AHY60729.1, AHY60756.1, AHY60757.1, AHY60758.1, AHY60995.1, AHY60996.1
LysR, substrate-binding: AHY57290.1, AHY57463.1, AHY57552.1, AHY57732.1, AHY57918.1, AHY57984.1, AHY58291.1, AHY58622.1, AHY58664.1, AHY58740.1, AHY58741.1, AHY58747.1, AHY58762.1, mntH, AHY58889.1, AHY58890.1, AHY58909.1, AHY58973.1, AHY59036.1, AHY59282.1, AHY59318.1, AHY59319.1, AHY59320.1, AHY59372.1, AHY59403.1, AHY59714.1, AHY60013.1, AHY60014.1, AHY60021.1, AHY60088.1, AHY60216.1, AHY60438.1, AHY60488.1, AHY60621.1, AHY60729.1, AHY60756.1, AHY60757.1, AHY60758.1, AHY60995.1, AHY60996.1
LysR, substrate-binding: AHY57290.1, AHY57463.1, AHY57552.1, AHY57732.1, AHY57918.1, AHY57984.1, AHY58291.1, AHY58622.1, AHY58664.1, AHY58740.1, AHY58741.1, AHY58747.1, AHY58762.1, AHY58909.1, AHY58973.1, AHY59036.1, AHY59282.1, AHY59372.1, AHY59403.1, AHY59714.1, AHY60013.1, AHY60014.1, AHY60021.1, AHY60088.1, AHY60216.1, AHY60438.1, AHY60488.1, AHY60621.1, AHY60729.1, AHY60756.1, AHY60757.1, AHY60758.1, AHY60995.1, AHY60996.1
LysR, substrate-binding: AHY57290.1, AHY57463.1, AHY57552.1, AHY57732.1, AHY57918.1, AHY57984.1, AHY58291.1, AHY58622.1, AHY58664.1, AHY58747.1, AHY58762.1, AHY58909.1, AHY58973.1, AHY59036.1, AHY59282.1, AHY59372.1, AHY59403.1, AHY59714.1, AHY60021.1, AHY60088.1, AHY60216.1, AHY60438.1, AHY60488.1, AHY60621.1, AHY60729.1, AHY60756.1, AHY60757.1, AHY60758.1
LysR, substrate-binding: AHY57290.1, AHY57552.1, AHY57732.1, AHY57918.1, AHY58291.1, AHY58622.1, AHY58664.1, AHY58747.1, AHY58762.1, AHY58909.1, AHY58973.1, AHY59036.1, AHY59282.1, AHY59403.1, AHY59714.1, AHY60021.1, AHY60088.1, AHY60438.1, AHY60621.1, AHY60729.1
LysR, substrate-binding: AHY57552.1, AHY57918.1, AHY58291.1, AHY58664.1, AHY58747.1, AHY58762.1, AHY58909.1, AHY59282.1, AHY59403.1, AHY59714.1, AHY60088.1, AHY60438.1, AHY60621.1, AHY60729.1
LysR, substrate-binding: AHY58291.1, AHY58664.1, AHY58762.1, AHY58909.1, AHY59282.1, AHY60438.1
LysR, substrate-binding: AHY57984.1, AHY59372.1, AHY60488.1, AHY60756.1, AHY60757.1, AHY60758.1
Mixed, incl. Methylglyoxal catabolic process, and LysR, substrate-binding: AHY60802.1, AHY60803.1, AHY60804.1, AHY60805.1, AHY60806.1
Mixed, incl. Steroid degradation, and Enoyl-(Acyl carrier protein) reductase: AHY58964.1, AHY58965.1, AHY58966.1, AHY58967.1, AHY58969.1
Mixed, incl. Polysaccharide biosynthesis C-terminal domain, and Oxidoreductase activity, acting on CH or CH2 groups, NAD or NADP as acceptor: AHY59811.1, AHY59812.1, ispH, lspA, AHY59816.1, murJ
Mixed, incl. Major facilitator superfamily, and LysR, substrate-binding: AHY57189.1, AHY57190.1, AHY57468.1, AHY57469.1, AHY57470.1, AHY57483.1, AHY57484.1, AHY57485.1, AHY57580.1, AHY58087.1, AHY58628.1, AHY58629.1, AHY58665.1, AHY58694.1, AHY58695.1, AHY58904.1, AHY58905.1, AHY58906.1, AHY58907.1, AHY58908.1, AHY59052.1, AHY59265.1, AHY59346.1, AHY59347.1, AHY59348.1, AHY60487.1, AHY60622.1
Mixed, incl. Major facilitator superfamily, and Cupin: AHY57189.1, AHY57190.1, AHY57483.1, AHY57484.1, AHY57485.1, AHY58087.1, AHY58628.1, AHY58629.1, AHY58665.1, AHY58694.1, AHY58695.1, AHY59052.1, AHY59265.1, AHY59346.1, AHY59347.1, AHY59348.1, AHY60487.1, AHY60622.1
Mixed, incl. Cupin, and Luciferase-type oxidoreductase: AHY57483.1, AHY57484.1, AHY57485.1, AHY58628.1, AHY58629.1, AHY59052.1, AHY59265.1, AHY59346.1, AHY59347.1, AHY59348.1
Mixed, incl. Cupin, and DNA-binding HTH domain, TetR-type, conserved site: AHY58628.1, AHY58629.1, AHY59346.1, AHY59347.1, AHY59348.1
Mixed, incl. Uncharacterised MFS-type transporter YbfB, and CD225/Dispanin family: AHY57189.1, AHY57190.1, AHY58665.1, AHY58694.1, AHY58695.1, AHY60487.1
Mixed, incl. Methyltransferase domain, and Metallocarboxypeptidase activity: AHY58904.1, AHY58905.1, AHY58906.1, AHY58907.1, AHY58908.1
Mixed, incl. Pirin, C-terminal domain, and Epoxyqueuosine reductase activity: AHY58147.1, AHY58149.1, queG, azoR, AHY60464.1, AHY60465.1, AHY60466.1, AHY60467.1
Mixed, incl. Luciferase-like domain, and Organic acid transport: AHY57571.1, AHY57572.1, AHY58912.1, AHY58913.1, AHY58914.1, AHY58915.1, AHY58916.1, AHY58917.1, AHY59035.1, AHY59269.1, AHY59270.1, AHY59271.1, AHY59272.1, AHY59273.1, AHY59274.1, AHY59275.1, AHY59276.1, AHY59277.1, AHY59855.1, AHY59856.1, AHY59857.1, AHY60118.1, AHY60119.1, AHY60120.1, nrdR, AHY60329.1, AHY60330.1, AHY60331.1, AHY60335.1, AHY60336.1, AHY61030.1
Mixed, incl. Luciferase-like domain, and DeoR-type HTH domain: AHY58912.1, AHY58913.1, AHY58914.1, AHY58915.1, AHY58916.1, AHY58917.1, AHY59035.1, AHY59269.1, AHY59270.1, AHY59271.1, AHY59272.1, AHY59273.1, AHY59274.1, AHY59275.1, AHY59276.1, AHY59277.1, AHY59855.1, AHY59856.1, AHY59857.1, AHY60118.1, AHY60119.1, AHY60120.1, AHY61030.1
Mixed, incl. Luciferase-like domain, and Organic acid transmembrane transport: AHY59269.1, AHY59270.1, AHY59271.1, AHY59272.1, AHY59273.1, AHY59274.1, AHY59275.1, AHY59276.1, AHY59277.1, AHY59855.1, AHY59856.1, AHY59857.1, AHY61030.1
Monooxygenase, and Amidohydrolase: AHY59270.1, AHY59271.1, AHY59272.1, AHY59273.1, AHY59274.1
